Fatty acid beta-oxidation in Verminephrobacter eiseniae EF01-2

Class: Lipid metabolism. Proteins placed by automatic annotation (unreviewed entries).

Member: 3-hydroxyacyl-CoA dehydrogenase (EC 1.1.1.35). Genes: Veis_1792 (A1WIT9), Veis_4457 (A1WRA2), Veis_4959 (A1WSN9)
  a (3S)-3-hydroxyacyl-CoA + NAD(+) = a 3-oxoacyl-CoA + NADH + H(+) [RHEA:22432]
